Path2Models BMID000000140701: Methane metabolism
Organism: Drosophila yakuba
19 reactions and 38 genes.
The model assigns no subsystems; reactions are grouped by the KEGG pathway of their KEGG reaction, so a group may be only a fragment of its pathway. Arrows are two-way because the pipeline did not curate directions.

1. D-fructose-1,6-bisphosphate D-glyceraldehyde-3-phosphate-lyase (glycerone-phosphate-forming) (MNXR2184_i), EC 4.1.2.13
   D-fructofuranose 1,6-bisphosphate(4-) ⇌ D-glyceraldehyde 3-phosphate + glycerone phosphate  (intracellular)
   Genes: Ald1 [Dyak_GE10635] or LOC6538397 [Dyak_GE23665]
   KEGG R01068, R01070

2. ATP:D-fructose-6-phosphate 1-phosphotransferase (MNXR39694_i), EC 2.7.1.11
   H(+) + D-fructofuranose 1,6-bisphosphate(4-) + ADP ⇌ ATP + beta-D-fructofuranose 6-phosphate(2-)  (intracellular)
   Genes: Pfk [Dyak_GE19339] or fbp [Dyak_GE12630]
   KEGG R00756, R04779

3. D-Fructose-1,6-bisphosphate 1-phosphohydrolase (MNXR39683_i), EC 3.1.3.11
   H2O + D-fructofuranose 1,6-bisphosphate(4-) ⇌ beta-D-fructofuranose 6-phosphate(2-) + phosphate  (intracellular)
   Genes: fbp [Dyak_GE12630] or Pfk [Dyak_GE19339]
   KEGG R00762, R04780

4. Acetate:CoA ligase (AMP-forming) (MNXR453_i), EC 6.2.1.1
   diphosphate(3-) + AMP + acetyl-CoA(4-) ⇌ CoA + acetate + ATP  (intracellular)
   Genes: AcCoAS [Dyak_GE22350] or Dyak_GE22961
   KEGG R00235

5. (S)-malate:NAD+ oxidoreductase (MNXR3464_i), EC 1.1.1.299, 1.1.1.37, 1.1.1.38
   H(+) + NADH(2-) + oxaloacetate ⇌ NAD(+) + (S)-malate  (intracellular)
   Genes: LOC6533952 [Dyak_GE20084] or LOC6533953 [Dyak_GE21938] or Mdh2 [Dyak_GE25523] or Mdh1 [Dyak_GE25998]
   KEGG R00342

6. 3-Phospho-D-glycerate:NAD+ 2-oxidoreductase (MNXR4184_i), EC 1.1.1.95
   H(+) + NADH(2-) + 3-phospho-hydroxypyruvate ⇌ 3-phospho-D-glycerate + NAD(+)  (intracellular)
   Genes: LOC6527250 [Dyak_GE12961]
   KEGG R01513

7. 2-Phospho-D-glycerate 2,3-phosphomutase (MNXR4195_i), EC 5.4.2.1, 5.4.2.4
   3-phospho-D-glycerate ⇌ 2-phospho-D-glycerate  (intracellular)
   Genes: LOC6538086 [Dyak_GE23839] or LOC6536776 [Dyak_GE24538]
   KEGG R01518

8. 2-phospho-D-glycerate hydro-lyase (phosphoenolpyruvate-forming) (MNXR1898_i), EC 4.2.1.11
   H2O + phosphoenolpyruvate ⇌ 2-phospho-D-glycerate  (intracellular)
   Genes: Eno [Dyak_GE15467]
   KEGG R00658

9. D-Glycerate:NAD+ 2-oxidoreductase (MNXR2769_i), EC 1.1.1.26, 1.1.1.29, 1.1.1.79, 1.1.1.81
   H(+) + NADH(2-) + 3-hydroxypyruvate ⇌ D-glycerate + NAD(+)  (intracellular)
   Genes: LOC6537524 [Dyak_GE10159]
   KEGG R01388

10. methanol:NAD+ oxidoreductase (MNXR640_i), EC 1.1.1.244
   H(+) + NADH(2-) + formaldehyde ⇌ methanol + NAD(+)  (intracellular)
   Genes: Prx6a [Dyak_GE14982] or LOC6527778 [Dyak_GE18791] or LOC120320852 [Dyak_GE19359] or LOC6534182 [Dyak_GE19975]
   KEGG R00605

11. Methanol:oxygen oxidereductase (MNXR10335_i), EC 1.1.3.13
   hydrogen peroxide + formaldehyde ⇌ methanol + dioxygen  (intracellular)
   Genes: Prx6a [Dyak_GE14982] or LOC6527778 [Dyak_GE18791] or LOC120320852 [Dyak_GE19359] or LOC6534182 [Dyak_GE19975]
   KEGG R00608

12. methanol:ferricytochrome-c oxidoreductase (MNXR14745_i), EC 1.1.2.7
   2 H(+) + 2 ferrocytochrome c + formaldehyde ⇌ methanol + 2 ferricytochrome c  (intracellular)
   Genes: Prx6a [Dyak_GE14982] or LOC6527778 [Dyak_GE18791] or LOC120320852 [Dyak_GE19359] or LOC6534182 [Dyak_GE19975]
   KEGG R01146

13. 3-Phosphoserine:2-oxoglutarate aminotransferase (MNXR32268_i), EC 2.6.1.52
   2-oxoglutarate + O-phospho-L-serine ⇌ 3-phospho-hydroxypyruvate + L-glutamate  (intracellular)
   Genes: LOC6538078 [Dyak_GE23844]
   KEGG R04173

14. O-phospho-L-serine phosphohydrolase (MNXR4486_i), EC 3.1.3.2, 3.1.3.26, 3.1.3.3, 3.1.3.8
   H2O + O-phospho-L-serine ⇌ L-serine + phosphate  (intracellular)
   Genes: aay [Dyak_GE20838]
   KEGG R00582

15. L-Serine:glyoxylate aminotransferase (MNXR5465_i), EC 2.6.1.45
   L-serine + glyoxylate ⇌ glycine + 3-hydroxypyruvate  (intracellular)
   Genes: Agxt [Dyak_GE16753]
   KEGG R00588

16. 5,10-Methylenetetrahydrofolate:glycine hydroxymethyltransferase (MNXR2619_i), EC 2.1.2.1
   (6R)-5,10-methylenetetrahydrofolate + H2O + glycine ⇌ L-serine + (6S)-5,6,7,8-tetrahydrofolate  (intracellular)
   Genes: Shmt [Dyak_GE15684] or LOC6527171 [Dyak_GE18481]
   KEGG R00945

17. phosphate:oxaloacetate carboxy-lyase (adding phosphate;phosphoenolpyruvate-forming) (MNXR4381_i), EC 4.1.1.31
   H(+) + oxaloacetate + phosphate ⇌ CO(2) + H2O + phosphoenolpyruvate  (intracellular)
   Genes: Pepck2 [Dyak_GE11979] or Pepck1 [Dyak_GE11980]
   KEGG R00345

18. pyruvate:ferredoxin 2-oxidoreductase (CoA-acetylating) (MNXR56605_i), EC 1.2.7.-, 1.2.7.1
   H(+) + CO(2) + reduced ferredoxin + acetyl-CoA(4-) ⇌ CoA + oxidized ferredoxin + pyruvate  (intracellular)
   Genes: muc [Dyak_GE14551] or Pdha [Dyak_GE16361] or LOC6524208 [Dyak_GE16362] or LOC6534274 [Dyak_GE19931] or Pdhb [Dyak_GE23833]
   KEGG R01196

19. ATP:pyruvate,water phosphotransferase (MNXR4414_i), EC 2.7.9.2
   H2O + pyruvate + ATP ⇌ 2 H(+) + AMP + phosphoenolpyruvate + phosphate  (intracellular)
   Genes: LOC6537726 [Dyak_GE10289] or LOC6537727 [Dyak_GE10290] or LOC6526622 [Dyak_GE18182] or LOC6539359 [Dyak_GE19784] or LOC6534331 [Dyak_GE22147] or Dyak_GE23029 or smp-30 [Dyak_GE26429]
   KEGG R00199